Dokdonia sp. MED134
===================

Carbohydrate-active enzymes of this genome, by CAZy family (locus or protein name [GenBank protein]).
Taxonomy ID: 313590
Lineage: cellular organisms; Bacteria; Pseudomonadati; FCB group; Bacteroidota/Chlorobiota group; Bacteroidota; Flavobacteriia; Flavobacteriales; Flavobacteriaceae; Dokdonia; unclassified Dokdonia
Glycoside Hydrolases (GH) in 20 proteins; GlycosylTransferases (GT) in 55 proteins; Polysaccharide Lyases (PL) in 6 proteins; Carbohydrate Esterases (CE) in 3 proteins; Carbohydrate-Binding Modules (CBM) in 10 proteins

GH3 (1): MED134_03749 (NagZ) [EAQ38395.2]
GH5 (2): MED134_06729 [EAQ40429.1]; MED134_00965 [EAQ39146.1]
GH13 (3): MED134_06429 (MalL) [EAQ40369.1]; MED134_06264 [EAQ40336.1]; MED134_14176 [EAQ37894.1]
GH16 (1): MED134_14031 [EAQ37865.1]
GH20 (1): MED134_03824 [EAQ38410.2]
GH23 (1): MED134_03449 [EAQ38335.3]
GH23+CBM50+CBM50 (1): MED134_09326 (MltD) [EAQ39682.1]
GH31 (1): MED134_02850 [EAQ38899.1]
GH32 (1): MED134_10760 [EAQ38172.1]
GH37 (1): MED134_11436 (TreA) [EAQ38506.2]
GH65 (1): MED134_10775 (MapA) [EAQ38175.1]
GH73+CBM50 (1): MED134_11781 [EAQ38575.1]
GH92 (1): MED134_00570 [EAQ39067.1]
GH113 (1): MED134_00690 [EAQ39091.1]
GH149 (1): MED134_14026 [EAQ37864.1]
GH171 (1): MED134_04129 [EAQ38471.1]
GT2 (27): MED134_10885 [EAQ38197.1]; MED134_13056 [EAQ38100.2]; MED134_13591 [EAQ37798.1]; MED134_03859 [EAQ38417.1]; MED134_11281 [EAQ38475.1]; MED134_11286 [EAQ38476.1]; MED134_06714 [EAQ40426.1]; MED134_12121 [EAQ38643.1]; MED134_11245 [EAQ38269.1]; MED134_03689 [EAQ38383.1]; MED134_02590 [EAQ38847.1]; MED134_02205 [EAQ38770.1]; MED134_02135 [EAQ38756.2]; MED134_00730 [EAQ39099.1]; MED134_09426 [EAQ39702.1]; MED134_10530 [EAQ38126.1]; MED134_13581 [EAQ37796.1]; MED134_13586 [EAQ37797.1]; MED134_13596 (fragment) [EAQ37799.1]; MED134_13646 [EAQ37809.1]; MED134_13656 (fragment) [EAQ37811.1]; MED134_13811 [EAQ37635.1]; MED134_13856 [EAQ37644.3]; MED134_13866 [EAQ37832.1]; MED134_13576 [EAQ37795.1]; MED134_13606 [EAQ37801.1]; MED134_13611 [EAQ37802.2]
GT4 (12): MED134_09411 [EAQ39699.1]; MED134_13846 [EAQ37642.3]; MED134_13671 [EAQ37814.1]; MED134_13641 [EAQ37808.1]; MED134_05959 [EAQ40275.1]; MED134_04609 [EAQ40005.1]; MED134_03754 [EAQ38396.2]; MED134_09401 [EAQ39697.1]; MED134_13666 [EAQ37813.1]; MED134_13681 [EAQ37816.1]; MED134_14371 [EAQ37933.1]; MED134_09386 [EAQ39694.1]
GT5 (2): MED134_08076 (Glga3) (fragment) [EAQ39432.1]; MED134_02835 (Glga1) [EAQ38896.1]
GT9 (1): MED134_09476 [EAQ39712.3]
GT9+GT2 (1): MED134_02970 [EAQ38923.1]
GT19 (1): MED134_00885 (LpxB) [EAQ39130.1]
GT28 (1): MED134_12726 (MurG) [EAQ38034.1]
GT30 (1): MED134_00030 (KdtA) [EAQ38959.2]
GT51 (1): MED134_08896 [EAQ39596.1]
GT119 (2): MED134_01040 (RodA) [EAQ39161.1]; MED134_12721 (FtsW) [EAQ38033.1]
GT121 (1): MED134_09396 [EAQ39696.1]
GTnc (4): MED134_01490 [EAQ39251.1]; MED134_06734 [EAQ40430.1]; MED134_12171 [EAQ38653.1]; MED134_13616 [EAQ37803.2]
PL6 (1): MED134_10680 [EAQ38156.1]
PL7 (2): MED134_10645 [EAQ38149.1]; MED134_10685 [EAQ38157.2]
PL12 (1): MED134_10675 [EAQ38155.1]
PL17 (1): MED134_10670 [EAQ38154.1]
PLnc (1): MED134_05964 [EAQ40276.1]
CE4 (1): MED134_11326 [EAQ38484.1]
CE11 (1): MED134_04814 (LpxC) [EAQ40046.1]
CE14 (1): MED134_04189 [EAQ39921.1]
CBM4 (1): MED134_09566 [EAQ39730.1]
CBM48+GH13 (1): MED134_02845 (GlgB) [EAQ38898.1]
CBM50 (2): MED134_09636 [EAQ39744.1]; MED134_05014 [EAQ40086.1]
CBM50+CBM50+CBM50+CBM50 (1): MED134_03929 [EAQ38431.2]
CBM102+CBM4 (1): MED134_14036 [EAQ37866.3]
CBMnc (1): MED134_05234 [EAQ40130.1]